Organism: Oropetium thomaeum
Source: OthomaeumCyc enzyme list, placed on PMN pathways by enzyme name (computationally predicted pathway/genome database)

Reactions in order:
1. ATP + acetyl-CoA + hydrogen carbonate => ADP + phosphate + malonyl-CoA + H+ (EC 6.4.1.2)
   enzyme: acetyl-CoA carboxylase, encoded by Oropetium_20150105_21075, Oropetium_20150105_26625
2. malonyl-CoA + a soluble [acyl-carrier protein] => coenzyme A + a malonyl-[acp] (EC 2.3.1.39)
   enzyme: [acyl-carrier-protein] S-malonyltransferase, encoded by Oropetium_20150105_01039
   follows step 8, 7, 3
3. an acetyl-[acp] + a malonyl-[acp] + H+ => a soluble [acyl-carrier protein] + an acetoacetyl-[acp] + CO2 (EC 2.3.1.41, 2.3.1.179)
   no enzyme is linked to this step in the database
4. an acetoacetyl-[acp] + NADPH + H+ => a (3R)-3-hydroxybutanoyl-[acp] + NADP+ (EC 1.1.1.100)
   no enzyme is linked to this step in the database
5. a (3R)-3-hydroxybutanoyl-[acp] => H2O + a (2E)-but-2-enoyl-[acp] (EC 4.2.1.59)
   no enzyme is linked to this step in the database
6. a (2E)-but-2-enoyl-[acp] + NADPH + H+ => a butanoyl-[acp] + NADP+ (EC 1.3.1.39, 1.3.1.10)
   no enzyme is linked to this step in the database
7. a butanoyl-[acp] + a malonyl-[acp] + H+ => a 3-oxohexanoyl-[acp] + CO2 + a soluble [acyl-carrier protein] (EC 2.3.1.179, 2.3.1.41)
   no enzyme is linked to this step in the database
   follows step 2
8. a 3-oxohexanoyl-[acp] + 2 NADPH + 3 H+ + a malonyl-[acp] => a 3-oxooctanoyl-[acp] + 2 NADP+ + H2O + CO2 + a soluble [acyl-carrier protein]
   no enzyme is linked to this step in the database
   follows step 2
9. a 3-oxooctanoyl-[acp] + 2 NADPH + 2 H+ => an octanoyl-[acp] + 2 NADP+ + H2O
   no enzyme is linked to this step in the database

Genes (3): Oropetium_20150105_21075, Oropetium_20150105_26625, Oropetium_20150105_01039

Pathway name: octanoyl-[acyl-carrier protein] biosynthesis (mitochondria, yeast)

Identifier: PWY-7388
Synonyms: octanoyl-ACP biosynthesis (mitochondria, yeast)
Pathway class: Fatty Acid Biosynthesis
Evidence in the reference record: computational
